A KEGG organism pathway
Organism: Paraburkholderia terrae (Prokaryotes > Bacteria > Betaproteobacteria > Paraburkholderia)
Derived from the reference map by orthology, which does not show that the pathway is active here.

[Reaction sequence 1]
1) Catechol => cis,cis-Muconate. Catechol + Oxygen <=> cis,cis-Muconate (R00817, EC 1.13.11.1). Catalysed by catechol 1,2-dioxygenase: catA (C2L65_16975), catA (C2L65_18555), C2L65_38565.
2) cis,cis-Muconate <=> (S)-5-Oxo-2,5-dihydrofuran-2-acetate (R06989, EC 5.5.1.1). Catalysed by muconate cycloisomerase: C2L65_16970, C2L65_18545.
3) (S)-5-Oxo-2,5-dihydrofuran-2-acetate <=> 2-Oxo-2,3-dihydrofuran-5-acetate (R06990, EC 5.3.3.4). Catalysed by muconolactone D-isomerase: catC (C2L65_16980), catC (C2L65_18540).
4) 2-Oxo-2,3-dihydrofuran-5-acetate => 3-Oxoadipate. 2-Oxo-2,3-dihydrofuran-5-acetate + H2O <=> 3-Oxoadipate (R02991, EC 3.1.1.24). Catalysed by 3-oxoadipate enol-lactonase: C2L65_01060, pcaD (C2L65_17665), C2L65_39060, C2L65_39175.

[Reaction sequence 2]
1) Benzene => Phenol. Benzene + Oxygen + NADH + H+ <=> Phenol + NAD+ + H2O (R10042, EC 1.14.13.244). Catalysed by phenol/toluene 2-monooxygenase (NADH) P3/A3: C2L65_07820; phenol/toluene 2-monooxygenase (NADH) P1/A1: C2L65_07810; phenol/toluene 2-monooxygenase (NADH) P2/A2: C2L65_07815; phenol/toluene 2-monooxygenase (NADH) P4/A4: C2L65_07825; phenol/toluene 2-monooxygenase (NADH) P5/A5: C2L65_07830; phenol/toluene 2-monooxygenase (NADH) P0/A0: C2L65_07805.
2) Phenol => Catechol. Phenol + Oxygen + NADH + H+ <=> Catechol + NAD+ + H2O (R10043, EC 1.14.13.244). Catalysed by phenol/toluene 2-monooxygenase (NADH) P3/A3: C2L65_07820; phenol/toluene 2-monooxygenase (NADH) P1/A1: C2L65_07810; phenol/toluene 2-monooxygenase (NADH) P2/A2: C2L65_07815; phenol/toluene 2-monooxygenase (NADH) P4/A4: C2L65_07825; phenol/toluene 2-monooxygenase (NADH) P5/A5: C2L65_07830; phenol/toluene 2-monooxygenase (NADH) P0/A0: C2L65_07805.

[Further reactions]
* 2-Hydroxycyclohexane-1-carbonyl-CoA => 2-Oxocyclohexane-1-carbonyl-CoA. 2-Hydroxycyclohexane-1-carbonyl-CoA + NAD+ <=> 2-Oxocyclohexane-1-carbonyl-CoA + NADH + H+ (R05582, EC 1.1.1.-). Catalysed by 2-hydroxycyclohexanecarboxyl-CoA dehydrogenase: C2L65_42630.
* Cyclohexane-1-carboxylate => trans-4-Hydroxycyclohexanecarboxylate. Cyclohexane-1-carboxylate + 2 Reduced ferredoxin + Oxygen + 2 H+ <=> trans-4-Hydroxycyclohexanecarboxylate + 2 Oxidized ferredoxin + H2O (R13327, EC 1.14.15.40). Catalysed by 3-phenylpropionate/trans-cinnamate dioxygenase ferredoxin reductase component: C2L65_19065, C2L65_28105, C2L65_29250, C2L65_33115, C2L65_33150, C2L65_44710, C2L65_44850; ferredoxin, 2Fe-2S: fdx (C2L65_05685), C2L65_19060, C2L65_33120, C2L65_44705, C2L65_44870; cyclohexane-1-carboxylate 4-trans-hydroxylase: C2L65_38220.
* 2-Hydroxy-2,4-pentadienoate => 4-Hydroxy-2-oxopentanoate. 2-Hydroxy-2,4-pentadienoate + H2O <=> 4-Hydroxy-2-oxopentanoate (R02601, EC 4.2.1.80). Catalysed by 2-keto-4-pentenoate hydratase: C2L65_38865.
* 4-Hydroxy-2-oxopentanoate => Acetaldehyde + Pyruvate. Acetaldehyde + Pyruvate <=> 4-Hydroxy-2-oxopentanoate (R00750, EC 4.1.3.39). Catalysed by 4-hydroxy 2-oxovalerate aldolase: dmpG (C2L65_38855).
* Acetaldehyde <=> Acetyl-CoA. Acetaldehyde + CoA + NAD+ <=> Acetyl-CoA + NADH + H+ (R00228, EC 1.2.1.10). Catalysed by acetaldehyde dehydrogenase: C2L65_38860.
* 2-Hydroxymuconate semialdehyde => 2-Hydroxymuconate. 2-Hydroxymuconate semialdehyde + NAD+ + H2O <=> 2-Hydroxymuconate + NADH + H+ (R02762, EC 1.2.1.85). Catalysed by aminomuconate-semialdehyde/2-hydroxymuconate-6-semialdehyde dehydrogenase: C2L65_38870.
* 2-Hydroxymuconate <=> gamma-Oxalocrotonate (R03966, EC 5.3.2.6). Catalysed by 4-oxalocrotonate tautomerase: C2L65_07075, C2L65_21045, C2L65_29990, C2L65_37945, C2L65_37950, C2L65_38005.
* gamma-Oxalocrotonate => 2-Hydroxy-2,4-pentadienoate. gamma-Oxalocrotonate <=> 2-Hydroxy-2,4-pentadienoate + CO2 (R02602, EC 4.1.1.77). Catalysed by 2-oxo-3-hexenedioate decarboxylase: C2L65_38850.
* Benzene-1,2,4-triol => 3-Hydroxy-cis,cis-muconate. Benzene-1,2,4-triol + Oxygen <=> 3-Hydroxy-cis,cis-muconate (R04061, EC 1.13.11.37). Catalysed by hydroxyquinol 1,2-dioxygenase: C2L65_19190, C2L65_20150, C2L65_23795, C2L65_38565.
* 2-Maleylacetate => 3-Oxoadipate. 3-Oxoadipate + NAD+ <=> 2-Maleylacetate + NADH + H+ (R02988, EC 1.3.1.32). Catalysed by maleylacetate reductase: C2L65_19170, C2L65_20145, C2L65_23800, C2L65_36035, C2L65_38525.
* 3-Oxoadipate => 3-Oxoadipyl-CoA. Succinyl-CoA + 3-Oxoadipate <=> Succinate + 3-Oxoadipyl-CoA (R02990, EC 2.8.3.6). Catalysed by 3-oxoadipate CoA-transferase, alpha subunit: C2L65_17650; 3-oxoadipate CoA-transferase, beta subunit: C2L65_17655.
* 3-Oxoadipyl-CoA => Succinyl-CoA + Acetyl-CoA. Succinyl-CoA + Acetyl-CoA <=> CoA + 3-Oxoadipyl-CoA (R00829, EC 2.3.1.16, 2.3.1.174). Catalysed by acetyl-CoA acyltransferase: C2L65_01940, C2L65_08155, C2L65_38975, C2L65_44750; 3-oxoadipyl-CoA thiolase: pcaF (C2L65_13910), pcaF (C2L65_26585).
* 3-Oxoadipate => Succinyl-CoA. 3-Oxoadipate + Acetyl-CoA <=> Acetoacetate + Succinyl-CoA (R13360, EC 2.3.1.318). Catalysed by 3-oxoadipate:acetyl-CoA acetyltransferase: C2L65_07895.
* 2-Maleylacetate => 3-Oxoadipate. 3-Oxoadipate + NADP+ <=> 2-Maleylacetate + NADPH + H+ (R02989, EC 1.3.1.32). Catalysed by maleylacetate reductase: C2L65_19170, C2L65_20145, C2L65_23800, C2L65_36035, C2L65_38525.
* 3,4-Dihydroxybenzoate => 3-Carboxy-cis,cis-muconate. 3,4-Dihydroxybenzoate + Oxygen <=> 3-Carboxy-cis,cis-muconate (R01631, EC 1.13.11.3). Catalysed by protocatechuate 3,4-dioxygenase, alpha subunit: pcaG (C2L65_28015); protocatechuate 3,4-dioxygenase, beta subunit: pcaH (C2L65_28010).
* 3-Carboxy-cis,cis-muconate => 2-Carboxy-2,5-dihydro-5-oxofuran-2-acetate. 2-Carboxy-2,5-dihydro-5-oxofuran-2-acetate <=> 3-Carboxy-cis,cis-muconate (R03307, EC 5.5.1.2). Catalysed by 3-carboxy-cis,cis-muconate cycloisomerase: C2L65_17660, C2L65_33630.
* 2-Carboxy-2,5-dihydro-5-oxofuran-2-acetate <=> 2-Oxo-2,3-dihydrofuran-5-acetate. 2-Carboxy-2,5-dihydro-5-oxofuran-2-acetate <=> 2-Oxo-2,3-dihydrofuran-5-acetate + CO2 (R03470, EC 4.1.1.44). Catalysed by 4-carboxymuconolactone decarboxylase: C2L65_07470, C2L65_08625, pcaC (C2L65_17670), C2L65_23985, C2L65_37430, C2L65_42020.
* Parapyruvate => Pyruvate. Parapyruvate <=> 2 Pyruvate (R00008, EC 4.1.3.17). Catalysed by 4-hydroxy-4-methyl-2-oxoglutarate aldolase: ligK (C2L65_19020), C2L65_39610, C2L65_44635, C2L65_44645.
* 4-Hydroxybenzoate <=> 3,4-Dihydroxybenzoate. 4-Hydroxybenzoate + Oxygen + NADPH + H+ <=> 3,4-Dihydroxybenzoate + NADP+ + H2O (R01298, EC 1.14.13.2). Catalysed by p-hydroxybenzoate 3-monooxygenase: C2L65_17050, C2L65_17645.
* 4-Hydroxybenzoyl-CoA => 4-Hydroxybenzoate. 4-Hydroxybenzoyl-CoA + H2O <=> 4-Hydroxybenzoate + CoA (R01301, EC 3.1.2.23). Catalysed by 4-hydroxybenzoyl-CoA thioesterase: C2L65_16575, C2L65_27695.
* Benzoyl-CoA => 2,3-Epoxy-2,3-dihydrobenzoyl-CoA. Benzoyl-CoA + NADPH + H+ + Oxygen <=> 2,3-Epoxy-2,3-dihydrobenzoyl-CoA + NADP+ + H2O (R09555, EC 1.14.13.208). Catalysed by benzoyl-CoA 2,3-epoxidase subunit A: boxA (C2L65_05230); benzoyl-CoA 2,3-epoxidase subunit B: boxB (C2L65_05225).
* 2,3-Epoxy-2,3-dihydrobenzoyl-CoA => 3,4-Didehydroadipyl-CoA semialdehyde. 2,3-Epoxy-2,3-dihydrobenzoyl-CoA + 2 H2O <=> 3,4-Didehydroadipyl-CoA semialdehyde + Formate (R09556, EC 4.1.2.44). Catalysed by benzoyl-CoA-dihydrodiol lyase: C2L65_05220.
* Pimeloyl-CoA => 6-Carboxyhex-2-enoyl-CoA. Pimeloyl-CoA + NAD+ <=> 6-Carboxyhex-2-enoyl-CoA + NADH + H+ (R05311, EC 1.3.1.62). Catalysed by pimeloyl-CoA dehydrogenase large subunit: C2L65_10515; pimeloyl-CoA dehydrogenase small subunit: C2L65_10510, C2L65_38965.
* 3-Hydroxypimeloyl-CoA => 3-Oxopimeloyl-CoA. 3-Hydroxypimeloyl-CoA + NAD+ <=> 3-Oxopimeloyl-CoA + NADH + H+ (R05305, EC 1.1.1.35). Catalysed by 3-hydroxyacyl-CoA dehydrogenase: C2L65_01935, C2L65_08165, C2L65_38980, C2L65_41590.
* 3-Oxopimeloyl-CoA => Glutaryl-CoA. 3-Oxopimeloyl-CoA + CoA <=> Glutaryl-CoA + Acetyl-CoA (R05586, EC 2.3.1.16). Catalysed by acetyl-CoA acyltransferase: C2L65_01940, C2L65_08155, C2L65_38975, C2L65_44750.
* Glutaryl-CoA => Crotonoyl-CoA. Glutaryl-CoA + Electron-transferring flavoprotein <=> Crotonoyl-CoA + Reduced electron-transferring flavoprotein + CO2 (R02488, EC 1.3.8.6). Catalysed by glutaryl-CoA dehydrogenase: C2L65_07560, C2L65_12600.
* Crotonoyl-CoA => (S)-3-Hydroxybutanoyl-CoA. (S)-3-Hydroxybutanoyl-CoA <=> Crotonoyl-CoA + H2O (R03026, EC 4.2.1.17). Catalysed by enoyl-CoA hydratase: C2L65_13900.
* (S)-3-Hydroxybutanoyl-CoA => Acetoacetyl-CoA. (S)-3-Hydroxybutanoyl-CoA + NADP+ <=> Acetoacetyl-CoA + NADPH + H+ (R01976, EC 1.1.1.157). Catalysed by 3-hydroxybutyryl-CoA dehydrogenase: C2L65_07575, C2L65_10470, C2L65_28870, C2L65_38050, C2L65_38320.
* Acetoacetyl-CoA => Acetyl-CoA. 2 Acetyl-CoA <=> CoA + Acetoacetyl-CoA (R00238, EC 2.3.1.16, 2.3.1.9). Catalysed by acetyl-CoA C-acetyltransferase: C2L65_00980, C2L65_08155, C2L65_08455, C2L65_08485, C2L65_09265, C2L65_17870, C2L65_35520, C2L65_35600, C2L65_38975; acetyl-CoA acyltransferase: C2L65_01940, C2L65_08155, C2L65_38975, C2L65_44750.
* Benzoate => Benzoyl-CoA. ATP + Benzoate + CoA <=> AMP + Diphosphate + Benzoyl-CoA (R01422, EC 6.2.1.25). Catalysed by benzoate-CoA ligase: C2L65_05205.
* 2-Pyrone-4,6-dicarboxylate => (1E)-4-Oxobut-1-ene-1,2,4-tricarboxylate. 2-Pyrone-4,6-dicarboxylate + H2O <=> (1E)-4-Oxobut-1-ene-1,2,4-tricarboxylate (R04277, EC 3.1.1.57). Catalysed by 2-pyrone-4,6-dicarboxylate lactonase: C2L65_33605.
* (1E)-4-Oxobut-1-ene-1,2,4-tricarboxylate => 4-Carboxy-4-hydroxy-2-oxoadipate. 4-Carboxy-4-hydroxy-2-oxoadipate <=> (1E)-4-Oxobut-1-ene-1,2,4-tricarboxylate + H2O (R04478, EC 4.2.1.83). Catalysed by 4-oxalmesaconate hydratase: C2L65_19025, C2L65_36630, C2L65_41325, C2L65_44685.
* 4-Carboxy-4-hydroxy-2-oxoadipate <=> Oxaloacetate + Pyruvate (R00350, EC 4.1.3.17). Catalysed by 4-hydroxy-4-methyl-2-oxoglutarate aldolase: ligK, C2L65_39610, C2L65_44635, C2L65_44645.
* Benzoate => (1R,6S)-1,6-Dihydroxycyclohexa-2,4-diene-1-carboxylate. Benzoate + NADH + H+ + Oxygen <=> (1R,6S)-1,6-Dihydroxycyclohexa-2,4-diene-1-carboxylate + NAD+ (R05621, EC 1.14.12.10). Catalysed by benzoate/toluate 1,2-dioxygenase subunit alpha: C2L65_18560; benzoate/toluate 1,2-dioxygenase subunit beta: benB (C2L65_18565); benzoate/toluate 1,2-dioxygenase reductase component: C2L65_18570.
* (1R,6S)-1,6-Dihydroxycyclohexa-2,4-diene-1-carboxylate => Catechol. (1R,6S)-1,6-Dihydroxycyclohexa-2,4-diene-1-carboxylate + NAD+ <=> Catechol + NADH + CO2 + H+ (R00813, EC 1.3.1.25). Catalysed by dihydroxycyclohexadiene carboxylate dehydrogenase: benD (C2L65_18575).
* Benzoate => (1R,6S)-1,6-Dihydroxycyclohexa-2,4-diene-1-carboxylate. Benzoate + NADPH + H+ + Oxygen <=> (1R,6S)-1,6-Dihydroxycyclohexa-2,4-diene-1-carboxylate + NADP+ (R05622, EC 1.14.12.10). Catalysed by benzoate/toluate 1,2-dioxygenase subunit alpha: C2L65_18560; benzoate/toluate 1,2-dioxygenase subunit beta: benB; benzoate/toluate 1,2-dioxygenase reductase component: C2L65_18570.

[Compounds on the reference map, across all species]
Pyruvate; Acetyl-CoA; Oxaloacetate; Acetaldehyde; Catechol; Succinyl-CoA; Phenol; 4-Hydroxybenzoate; Benzoate; 2,3-Dihydroxybenzoate; 3,4-Dihydroxybenzoate; Acetoacetyl-CoA; Benzoyl-CoA; Glutaryl-CoA; Hydroquinone; 3-Hydroxybenzoate; 2-Hydroxy-2,4-pentadienoate; 2,5-Dihydroxybenzoate; 2-Hydroxymuconate semialdehyde; 3-Oxoadipate; Crotonoyl-CoA; Pimeloyl-CoA; (S)-3-Hydroxybutanoyl-CoA; 3-Carboxy-cis,cis-muconate; 2-Carboxy-2,5-dihydro-5-oxofuran-2-acetate; Benzene; Resorcinol; 2-Maleylacetate; 3-Oxoadipyl-CoA; Glutaconyl-1-CoA; cis,cis-Muconate; 2-Hydroxymuconate; 4-Methoxybenzoate; Benzene-1,2,4-triol; 4-Hydroxybenzoyl-CoA; gamma-Oxalocrotonate; 2-Oxo-2,3-dihydrofuran-5-acetate; 4-Hydroxy-2-oxopentanoate; 2-Pyrone-4,6-dicarboxylate; 3-Hydroxy-cis,cis-muconate; 4-Oxocyclohexanecarboxylate; cis-1,2-Dihydrobenzene-1,2-diol; 4-Carboxy-4-hydroxy-2-oxoadipate; (1E,3E)-4-Hydroxybuta-1,3-diene-1,2,4-tricarboxylate; trans-4-Hydroxycyclohexanecarboxylate; (1E)-4-Oxobut-1-ene-1,2,4-tricarboxylate; 3-Carboxy-2-hydroxymuconate semialdehyde; 4-Carboxy-2-hydroxymuconate semialdehyde; 3-Carboxy-2,5-dihydro-5-oxofuran-2-acetate; 2-Hydroxy-2-hydropyrone-4,6-dicarboxylate; Parapyruvate; 4-Methylene-2-oxoglutarate; (1R,6S)-1,6-Dihydroxycyclohexa-2,4-diene-1-carboxylate; Cyclohexa-1,5-diene-1-carbonyl-CoA; 2-Aminobenzenesulfonate; 3-Sulfocatechol; 3-Hydroxypimeloyl-CoA; 3-Oxopimeloyl-CoA; 6-Carboxyhex-2-enoyl-CoA; 6-Hydroxycyclohex-1-ene-1-carbonyl-CoA; Cyclohexa-2,5-diene-1-carbonyl-CoA; Cyclohexa-1,4-diene-1-carbonyl-CoA; Cyclohex-1-ene-1-carbonyl-CoA; 2-Hydroxycyclohexane-1-carbonyl-CoA; 2-Oxocyclohexane-1-carbonyl-CoA; 6-Oxocyclohex-1-ene-1-carbonyl-CoA; Cyclohexane-1-carboxylate; Cyclohexane-1-carbonyl-CoA; 5-Carboxy-2-pentenoyl-CoA; (S)-5-Oxo-2,5-dihydrofuran-2-acetate; 3,4-Didehydroadipyl-CoA; 3,4-Didehydroadipyl-CoA semialdehyde; 2,3-Epoxy-2,3-dihydrobenzoyl-CoA; 2,6-Dihydroxybenzoate; cis-4-Hydroxycyclohexane-1-carboxylate; 4-Oxocyclohex-2-ene-1-carboxylate; 4-Oxocyclohex-2,5-dienecarboxylate

The pathway described above: Benzoate degradation - Paraburkholderia terrae
KEGG pathway pter00362
Class: Metabolism > Xenobiotics biodegradation and metabolism

[Modules complete in this genome]
* Benzene degradation, benzene => catechol (M00548)
* Benzoate degradation, benzoate => catechol / methylbenzoate => methylcatechol (M00551)
* Catechol ortho-cleavage, catechol => 3-oxoadipate (M00568)

[Related pathways]
* Glycolysis / Gluconeogenesis; Citrate cycle (TCA cycle); Tyrosine metabolism; Phenylalanine metabolism; Chlorocyclohexane and chlorobenzene degradation; Aminobenzoate degradation; Folate biosynthesis
